A KEGG organism pathway
Organism: Trichechus manatus latirostris (Florida manatee) (Eukaryotes > Animals > Mammals > other Eutheria)
Derived from the reference map by orthology, which does not show that the pathway is active here.

Interactions and regulation (reference wiring, genes placed by orthology):
* Key: -> activation, -| inhibition, => induced expression, =| repressed expression, --- binding, -+- dissociation, ..> indirect effect, -/- lost interaction, ... state change.
* PEX1 is linked to PEX6 (relation type not given)
* PEX6 is linked to PEX26 (relation type not given)
* PEX7 is linked to PEX5L/PEX5 (relation type not given)
* PEX5L/PEX5 is linked to PEX14 (relation type not given)
* PEX13 is linked to PEX14 (relation type not given)

Genes:
* XDH (101349074): xanthine dehydrogenase/oxidase [K00106; EC 1.17.1.4, 1.17.3.2]
* ACOX3 (101345391): peroxisomal acyl-coenzyme A oxidase 3 [K00232; EC 1.3.3.6]
* ACOX1 (101355599): peroxisomal acyl-coenzyme A oxidase 1 isoform X1 [K00232; EC 1.3.3.6]
* DDO (101359266): D-aspartate oxidase [K00272; EC 1.4.3.1]
* DAO (101352892): D-amino-acid oxidase [K00273; EC 1.4.3.3]
* PIPOX (101354539): sarcosine oxidase / L-pipecolate oxidase [K00306; EC 1.5.3.1, 1.5.3.7]
* PAOX (101340288): N1-acetylpolyamine oxidase [K00308; EC 1.5.3.13]
* PHYH (101340562): phytanoyl-CoA hydroxylase [K00477; EC 1.14.11.18]
* CRAT (101359621): carnitine O-acetyltransferase [K00624; EC 2.3.1.7]
* GNPAT (101361755): glyceronephosphate O-acyltransferase [K00649; EC 2.3.1.42]
* BAAT (101357199): bile acid-CoA:amino acid N-acyltransferase [K00659; EC 2.3.1.65, 3.1.2.27, 3.1.2.2]
* AGPS (101355950): alkyldihydroxyacetonephosphate synthase [K00803; EC 2.5.1.26]
* AGXT (101340497): alanine-glyoxylate transaminase / serine-glyoxylate transaminase / serine-pyruvate transaminase [K00830; EC 2.6.1.44, 2.6.1.45, 2.6.1.51]
* MVK (101351068): mevalonate kinase [K00869; EC 2.7.1.36]
* MLYCD (101348009): malonyl-CoA decarboxylase, mitochondrial [K01578; EC 4.1.1.9]
* HMGCLL1 (101351966): 3-hydroxymethyl-3-methylglutaryl-CoA lyase, cytoplasmic isoform X1 [K01640; EC 4.1.3.4]
* HMGCL (101355356): hydroxymethylglutaryl-CoA lyase, mitochondrial isoform X2 [K01640; EC 4.1.3.4]
* AMACR (101344898): alpha-methylacyl-CoA racemase [K01796; EC 5.1.99.4]
* ACSL5 (101344707): long-chain-fatty-acid--CoA ligase 5 isoform X1 [K01897; EC 6.2.1.3]
* ACSL4 (101351601): long-chain-fatty-acid--CoA ligase 4 isoform X1 [K01897; EC 6.2.1.3]
* ACSL1 (101353580): long-chain-fatty-acid--CoA ligase 1 isoform X1 [K01897; EC 6.2.1.3]
* ACSL3 (101357123): long-chain-fatty-acid--CoA ligase 3 isoform X1 [K01897; EC 6.2.1.3]
* ACSL6 (101358255): long-chain-fatty-acid--CoA ligase 6 isoform X1 [K01897; EC 6.2.1.3]
* NUDT13 (101356244): nucleoside diphosphate-linked moiety X motif 13 [K03426; EC 3.6.1.22]
* NUDT12 (101358746): peroxisomal NADH pyrophosphatase NUDT12 [K03426; EC 3.6.1.22]
* CAT (101361987): catalase [K03781; EC 1.11.1.6]
* SOD2 (101345412): superoxide dismutase [Mn], mitochondrial [K04564; EC 1.15.1.1]
* 105756103: superoxide dismutase [Mn], mitochondrial-like [K04564; EC 1.15.1.1]
* 101341738: LOW QUALITY PROTEIN: superoxide dismutase [Cu-Zn]-like [K04565; EC 1.15.1.1]
* SOD1 (101358349): superoxide dismutase [Cu-Zn] [K04565; EC 1.15.1.1]
* ABCD1 (101340617): ATP-binding cassette sub-family D member 1 [K05675; EC 7.6.2.4]
* ABCD2 (101359343): ATP-binding cassette sub-family D member 2 [K05676; EC 7.6.2.4]
* ABCD3 (101348011): ATP-binding cassette sub-family D member 3 isoform X1 [K05677; EC 7.6.2.4]
* ABCD4 (101354901): ATP-binding cassette sub-family D member 4 [K05678; EC 7.6.2.8]
* CROT (101348777): carnitine O-octanoyltransferase [K05940; EC 2.3.1.137]
* PEX2 (101355846): peroxin-2 [K06664; EC 2.3.2.27, 2.3.2.36]
* ACAA1 (101341576): 3-ketoacyl-CoA thiolase, peroxisomal isoform X1 [K07513; EC 2.3.1.16]
* EHHADH (101352903): peroxisomal bifunctional enzyme [K07514; EC 4.2.1.17, 1.1.1.35, 5.3.3.8]
* PECR (101361263): peroxisomal trans-2-enoyl-CoA reductase [K07753; EC 1.3.1.38]
* EPHX2 (101343713): bifunctional epoxide hydrolase 2 [K08726; EC 3.3.2.10, 3.1.3.76]
* SLC27A2 (101361465): very long-chain acyl-CoA synthetase [K08746; EC 6.2.1.-, 6.2.1.3]
* SCP2 (101347488): sterol carrier protein 2 [K08764; EC 2.3.1.176]
* ACOX2 (101353097): 3alpha,7alpha,12alpha-trihydroxy-5beta-cholestanoyl-CoA 24-hydroxylase [K10214; EC 1.17.99.3]
* 101341910: dehydrogenase/reductase SDR family member 4 [K11147; EC 1.1.-.-]
* PRDX5 (101349904): peroxiredoxin 5 [K11187; EC 1.11.1.24]
* ACOT8 (101348063): acyl-CoA thioesterase 8 [K11992; EC 3.1.2.27]
* HACL1 (101354112): 2-hydroxyacyl-CoA lyase [K12261; EC 4.1.2.63]
* HSD17B4 (101356123): (3R)-3-hydroxyacyl-CoA dehydrogenase / 3a,7a,12a-trihydroxy-5b-cholest-24-enoyl-CoA hydratase / enoyl-CoA hydratase 2 [K12405; EC 1.1.1.-, 4.2.1.107, 4.2.1.119]
* 101352835: delta(3,5)-Delta(2,4)-dienoyl-CoA isomerase, mitochondrial-like [K12663; EC 5.3.3.21]
* DECR2 (101361590): 2,4-dienoyl-CoA reductase [(3E)-enoyl-CoA-producing], peroxisomal [K13237; EC 1.3.1.124]
* ECI2 (101360275): enoyl-CoA delta isomerase 2, mitochondrial isoform X1 [K13239; EC 5.3.3.8]
* NOS2 (101356579): nitric oxide synthase, inducible [K13241; EC 1.14.13.39]
* PMVK (101359067): phosphomevalonate kinase [K13273; EC 2.7.4.2]
* PRDX1 (101352766): peroxiredoxin 1 [K13279; EC 1.11.1.24]
* GSTK1 (101340387): glutathione S-transferase kappa 1 isoform X1 [K13299; EC 2.5.1.18]
* PEX16 (101343387): peroxin-16 [K13335]
* PEX3 (101361140): peroxisomal biogenesis factor 3 [K13336]
* PEX19 (101353880): peroxin-19 [K13337]
* PEX1 (101353283): peroxisome biogenesis factor 1 [K13338; EC 3.6.4.-]
* PEX6 (101355275): peroxisome biogenesis factor 6 [K13339; EC 3.6.4.-]
* PEX26 (101341168): peroxin-26 [K13340]
* PEX7 (101346346): peroxin-7 [K13341]
* PEX5L (101344803): PEX5-related protein isoform X1 [K13342]
* PEX5 (101360100): peroxisomal biogenesis factor 5 isoform X1 [K13342]
* PEX14 (101341856): peroxisomal membrane protein PEX14 isoform X2 [K13343]
* PEX13 (101357340): peroxin-13 [K13344]
* PEX12 (101350841): peroxin-12 [K13345]
* PEX10 (101359835): peroxin-10 [K13346; EC 2.3.2.27]
* PXMP2 (101347452): peroxisomal membrane protein 2 [K13347]
* MPV17L (101361505): Mpv17-like protein [K13349]
* PXMP4 (101358984): peroxisomal membrane protein 4 [K13350]
* PEX11A (101349762): peroxisomal membrane protein 11A isoform X1 [K13351]
* PEX11B (101352546): peroxisomal membrane protein 11B [K13352]
* PEX11G (101360935): peroxisomal membrane protein 11C [K13353]
* SLC25A17 (101348588): peroxisomal membrane protein PMP34 isoform X1 [K13354]
* NUDT19 (101346366): acyl-coenzyme A diphosphatase NUDT19, mitochondrial [K13355; EC 3.6.1.77]
* NUDT7 (101361520): peroxisomal coenzyme A diphosphatase NUDT7 [K17879; EC 3.6.1.77]

The pathway described above: Peroxisome - Trichechus manatus latirostris (Florida manatee)
KEGG pathway tmu04146
Class: Cellular Processes > Transport and catabolism
